Organism: Vibrio mytili. Proteins placed by automatic annotation (unreviewed entries).

Member: 6-carboxytetrahydropterin synthase (EC 4.1.2.50). Genes: SU60_16760 (A0A0C3HNT1)
  7,8-dihydroneopterin 3'-triphosphate + H2O = 6-carboxy-5,6,7,8-tetrahydropterin + triphosphate + acetaldehyde + 2 H(+) [RHEA:27966]
Member: 7-carboxy-7-deazaguanine synthase (EC 4.3.99.3). Genes: queE (SU60_07275, A0A0C3I918)
  6-carboxy-5,6,7,8-tetrahydropterin + H(+) = 7-carboxy-7-carbaguanine + NH4(+) [RHEA:27974]
Member: 7-cyano-7-deazaguanine synthase (EC 6.3.4.20). Genes: queC (SU60_07270, A0A0C3DJ82)
  7-carboxy-7-carbaguanine + NH4(+) + 2 ATP = 7-cyano-7-carbaguanine + 2 AMP + 2 diphosphate + 2 H(+) [RHEA:27982]

Pathway: 7-cyano-7-deazaguanine biosynthesis (purine metabolism) in Vibrio mytili.
